MapMan bin: Protein biosynthesis > ribosome biogenesis > rRNA biosynthesis > rRNA transcription
Species: Eucalyptus grandis
Database: MapMan bin assignment (PLAZA 5.0)
Identifier: 17.1.1.1
Parent bin: Protein biosynthesis > ribosome biogenesis > rRNA biosynthesis
Child terms with annotated genes: Protein biosynthesis > ribosome biogenesis > rRNA biosynthesis > rRNA transcription > rDNA chromatin transcription factor (NCL) (1); Protein biosynthesis > ribosome biogenesis > rRNA biosynthesis > rRNA transcription > rDNA transcriptional regulator (NOF1) (1)

Protein biosynthesis > ribosome biogenesis > rRNA biosynthesis > rRNA transcription > rDNA chromatin transcription factor (NCL) (1):
LOC104454002

Protein biosynthesis > ribosome biogenesis > rRNA biosynthesis > rRNA transcription > rDNA transcriptional regulator (NOF1) (1):
- LOC104437330 (U3 small nucleolar RNA-associated protein 25)
